L-threonine biosynthesis in Mycobacterium marinum M

Class: Amino-acid biosynthesis. Proteins placed by automatic annotation (unreviewed entries).

Sub-pathway: L-threonine from L-aspartate
Step 1 of 5: aspartate kinase (EC 2.7.2.4). Genes: ask (MMAR_5222, B2HKD0)
  L-aspartate + ATP = 4-phospho-L-aspartate + ADP [RHEA:23776]
Step 2 of 5: aspartate-semialdehyde dehydrogenase (EC 1.2.1.11). Genes: asd (MMAR_5221, B2HKC9)
  L-aspartate 4-semialdehyde + phosphate + NADP(+) = 4-phospho-L-aspartate + NADPH + H(+) [RHEA:24284]
Step 3 of 5: homoserine dehydrogenase (EC 1.1.1.3). Genes: thrA (MMAR_4103, B2HQL8)
  L-homoserine + NAD(+) = L-aspartate 4-semialdehyde + NADH + H(+) [RHEA:15757]
  L-homoserine + NADP(+) = L-aspartate 4-semialdehyde + NADPH + H(+) [RHEA:15761]
Step 4 of 5: homoserine kinase (EC 2.7.1.39). Genes: thrB (MMAR_4101, B2HQL6)
  L-homoserine + ATP = O-phospho-L-homoserine + ADP + H(+) [RHEA:13985]
Step 5 of 5: threonine synthase (EC 4.2.3.1). Genes: thrC (MMAR_4102, B2HQL7)
  O-phospho-L-homoserine + H2O = L-threonine + phosphate [RHEA:10840]
